L-glutamate degradation IX (via 4-aminobutanoate)

Organism: Oryza rufipogon
Source: OrufipogonCyc enzyme list, placed on PMN pathways by enzyme name (computationally predicted pathway/genome database)

Reaction steps:
1. L-glutamate + H+ => 4-aminobutanoate + CO2 (EC 4.1.1.15; GLUTDECARBOX-RXN)
   enzyme: glutamate decarboxylase A, encoded by ORUFI04G15430, ORUFI04G15450, ORUFI03G09910, ORUFI03G33590, ORUFI08G19620

Genes (5): ORUFI04G15430, ORUFI04G15450, ORUFI03G09910, ORUFI03G33590, ORUFI08G19620

Identifier: PWY0-1305
Synonyms: glutamate dependent acid resistance; L-glutamate degradation IX (via 4-aminobutyrate)
Pathway class: Acid Resistance; L-glutamate Degradation
Evidence in the reference record: experimental
